436397.5 (emmamglass/ProbioticsAndWomensHealth): Nitrogen metabolism
Organism: Streptomyces sudanensis
3 reactions and 10 genes.
The model file names no subsystems; reactions are grouped by the subsystem or pathway that their identifiers have in BiGG, VMH, KEGG or MetaCyc, so a group may be only a fragment of its pathway.
Gene identifiers with a prefix, such as fsy:FsymDg_3316, appear to be sequence matches in KEGG and can belong to other species.

1. ATP:carbamate phosphotransferase (rxn01016_c), EC 2.7.2.2
   Carbamate + ATP <-> ADP + Carbamoylphosphate  (cytosol)
   Genes: fsy:FsymDg_3316 or slk:SLUN_35500 or srn:A4G23_00728 or haxi:HAALTHF_04080n or srn:A4G23_00727

2. ethylnitronate:oxygen 2-oxidoreductase (nitrite-forming) (rxn14250_c), EC 1.13.12.16
   Ethylnitronate + O2 + H+ + FMNH2 <-> H2O + FMN + Acetaldehyde + Nitrite  (cytosol)
   Genes: slk:SLUN_00725 or srn:A4G23_01617 or amij:EQM06_11510

3. reduced ferredoxin:dinitrogen oxidoreductase (ATP-hydrolysing) (rxn06874_c), EC 1.18.6.1
   N2 + 16 H2O + 16 ATP + 8 Reducedferredoxin <-> 16 ADP + 16 Phosphate + 2 NH3 + 6 H+ + 8 Oxidizedferredoxin + H2  (cytosol)
   Genes: tid:Thein_1049 or mig:Metig_1207

Genes: fsy:FsymDg_3316, slk:SLUN_35500, srn:A4G23_00728, haxi:HAALTHF_04080n, srn:A4G23_00727, slk:SLUN_00725, srn:A4G23_01617, amij:EQM06_11510, tid:Thein_1049, mig:Metig_1207